Organism: Evtepia gabavorous. Proteins placed by automatic annotation (unreviewed entries).

Sub-pathway: (S)-dihydroorotate from bicarbonate
Step 1 of 3: carbamoyl-phosphate synthase (glutamine-hydrolyzing) (EC 6.3.5.5); glutaminase (EC 3.5.1.2). Genes: carA (DV520_03960, A0A3E2B5A9)
  hydrogencarbonate + L-glutamine + 2 ATP + H2O = carbamoyl phosphate + L-glutamate + 2 ADP + phosphate + 2 H(+) [RHEA:18633]
  L-glutamine + H2O = L-glutamate + NH4(+) [RHEA:15889]
Step 1 of 3: carbamoyl-phosphate synthase (glutamine-hydrolyzing) (EC 6.3.5.5); carbamoyl-phosphate synthase (ammonia) (EC 6.3.4.16). Genes: dapF (DV520_03955, A0A3E2B543)
  hydrogencarbonate + L-glutamine + 2 ATP + H2O = carbamoyl phosphate + L-glutamate + 2 ADP + phosphate + 2 H(+) [RHEA:18633]
  hydrogencarbonate + NH4(+) + 2 ATP = carbamoyl phosphate + 2 ADP + phosphate + 2 H(+) [RHEA:18029]
Step 2 of 3: aspartate carbamoyltransferase (EC 2.1.3.2). Genes: pyrB (DV520_05980, A0A3E2B434)
  carbamoyl phosphate + L-aspartate = N-carbamoyl-L-aspartate + phosphate + H(+) [RHEA:20013]
Step 3 of 3: dihydroorotase (EC 3.5.2.3). Genes: pyrC (DV520_05955, A0A3E2B3Y1)
  (S)-dihydroorotate + H2O = N-carbamoyl-L-aspartate + H(+) [RHEA:24296]

Sub-pathway: orotate from (S)-dihydroorotate (NAD(+) route)
Step 1 of 1: dihydroorotate dehydrogenase (NAD(+)) (EC 1.3.1.14). Genes: pyrD (DV520_05965, A0A3E2B432)
  (S)-dihydroorotate + NAD(+) = orotate + NADH + H(+) [RHEA:13513]
  (S)-dihydroorotate + A = orotate + AH2 [RHEA:18073]

Sub-pathway: UMP from orotate
Step 1 of 2: orotate phosphoribosyltransferase (EC 2.4.2.10). Genes: pyrE (DV520_05975, A0A3E2B451)
  orotidine 5'-phosphate + diphosphate = orotate + 5-phospho-alpha-D-ribose 1-diphosphate [RHEA:10380]
Step 2 of 2: orotidine-5'-phosphate decarboxylase (EC 4.1.1.23). Genes: pyrF (DV520_05970, A0A3E2B427)
  orotidine 5'-phosphate + H(+) = UMP + CO2 [RHEA:11596]

Not placed at a step:
Other members. Genes: pyrK (DV520_05960, A0A3E2B3Y7)

Pathway: UMP biosynthesis via de novo pathway (pyrimidine metabolism) in Evtepia gabavorous.
